Purine metabolism - Pseudogulbenkiania sp. NH8B
KEGG pathway pse00230
Organism: Pseudogulbenkiania sp. NH8B (Prokaryotes > Bacteria > Betaproteobacteria > Pseudogulbenkiania)
Projected from a reference pathway through KEGG orthologs, so not all of it need apply to this organism.
Class: Metabolism > Nucleotide metabolism

De novo purine biosynthesis, PRPP + glutamine => IMP (module M00048, complete in this genome)
(1) 5-Phospho-alpha-D-ribose 1-diphosphate + L-Glutamine => 5-Phosphoribosylamine. 5-Phosphoribosylamine + Diphosphate + L-Glutamate <=> L-Glutamine + 5-Phospho-alpha-D-ribose 1-diphosphate + H2O (R01072, EC 2.4.2.14). Catalysed by amidophosphoribosyltransferase: NH8B_2637.
(2) 5-Phosphoribosylamine => 5'-Phosphoribosylglycinamide. ATP + 5-Phosphoribosylamine + Glycine <=> ADP + Orthophosphate + 5'-Phosphoribosylglycinamide (R04144, EC 6.3.4.13). Catalysed by phosphoribosylamine---glycine ligase: NH8B_3869.
(3) 5'-Phosphoribosylglycinamide => 5'-Phosphoribosyl-N-formylglycinamide. 10-Formyltetrahydrofolate + 5'-Phosphoribosylglycinamide <=> Tetrahydrofolate + 5'-Phosphoribosyl-N-formylglycinamide (R04325, EC 2.1.2.2). Catalysed by phosphoribosylglycinamide formyltransferase 1: purN (NH8B_0781).
(4) 5'-Phosphoribosyl-N-formylglycinamide => 2-(Formamido)-N1-(5'-phosphoribosyl)acetamidine. ATP + 5'-Phosphoribosyl-N-formylglycinamide + L-Glutamine + H2O <=> ADP + Orthophosphate + 2-(Formamido)-N1-(5'-phosphoribosyl)acetamidine + L-Glutamate (R04463, EC 6.3.5.3). Catalysed by phosphoribosylformylglycinamidine synthase: NH8B_1928.
(5) 2-(Formamido)-N1-(5'-phosphoribosyl)acetamidine => Aminoimidazole ribotide. ATP + 2-(Formamido)-N1-(5'-phosphoribosyl)acetamidine <=> ADP + Orthophosphate + Aminoimidazole ribotide (R04208, EC 6.3.3.1). Catalysed by phosphoribosylformylglycinamidine cyclo-ligase: NH8B_0782.
(6) Aminoimidazole ribotide => 5-Carboxyamino-1-(5-phospho-D-ribosyl)imidazole. ATP + Aminoimidazole ribotide + HCO3- <=> ADP + Orthophosphate + 5-Carboxyamino-1-(5-phospho-D-ribosyl)imidazole (R07404, EC 6.3.4.18). Catalysed by 5-(carboxyamino)imidazole ribonucleotide synthase: NH8B_0235.
(7) 5-Carboxyamino-1-(5-phospho-D-ribosyl)imidazole <=> 1-(5-Phospho-D-ribosyl)-5-amino-4-imidazolecarboxylate (R07405, EC 5.4.99.18). Catalysed by 5-(carboxyamino)imidazole ribonucleotide mutase: NH8B_0234.
(8) 1-(5-Phospho-D-ribosyl)-5-amino-4-imidazolecarboxylate <=> 1-(5'-Phosphoribosyl)-5-amino-4-(N-succinocarboxamide)-imidazole. ATP + 1-(5-Phospho-D-ribosyl)-5-amino-4-imidazolecarboxylate + L-Aspartate <=> ADP + Orthophosphate + 1-(5'-Phosphoribosyl)-5-amino-4-(N-succinocarboxamide)-imidazole (R04591, EC 6.3.2.6). Catalysed by phosphoribosylaminoimidazole-succinocarboxamide synthase: NH8B_0236.
(9) 1-(5'-Phosphoribosyl)-5-amino-4-(N-succinocarboxamide)-imidazole <=> 1-(5'-Phosphoribosyl)-5-amino-4-imidazolecarboxamide. 1-(5'-Phosphoribosyl)-5-amino-4-(N-succinocarboxamide)-imidazole <=> Fumarate + 1-(5'-Phosphoribosyl)-5-amino-4-imidazolecarboxamide (R04559, EC 4.3.2.2). Catalysed by adenylosuccinate lyase: NH8B_3520.
(10) 1-(5'-Phosphoribosyl)-5-amino-4-imidazolecarboxamide => 1-(5'-Phosphoribosyl)-5-formamido-4-imidazolecarboxamide. 10-Formyltetrahydrofolate + 1-(5'-Phosphoribosyl)-5-amino-4-imidazolecarboxamide <=> Tetrahydrofolate + 1-(5'-Phosphoribosyl)-5-formamido-4-imidazolecarboxamide (R04560, EC 2.1.2.3). Catalysed by phosphoribosylaminoimidazolecarboxamide formyltransferase / IMP cyclohydrolase: NH8B_3871.
(11) 1-(5'-Phosphoribosyl)-5-formamido-4-imidazolecarboxamide <=> IMP. IMP + H2O <=> 1-(5'-Phosphoribosyl)-5-formamido-4-imidazolecarboxamide (R01127, EC 3.5.4.10). Catalysed by phosphoribosylaminoimidazolecarboxamide formyltransferase / IMP cyclohydrolase: NH8B_3871.

Adenine ribonucleotide degradation, AMP => Urate (module M00958, complete in this genome)
(1) AMP => IMP. Reaction R00181. No gene is listed for this step.
(2) IMP => Inosine. IMP + H2O <=> Inosine + Orthophosphate (R01126, EC 3.1.3.5). Catalysed by 5'/3'-nucleotidase: surE (NH8B_0667).
(3) From the substrate of step 1: AMP => Adenosine. AMP + H2O <=> Adenosine + Orthophosphate (R00183, EC 3.1.3.5). Catalysed by 5'/3'-nucleotidase: surE.
(4) Adenosine => Inosine. Adenosine + H2O <=> Inosine + Ammonia (R01560, EC 3.5.4.4). Catalysed by purine-nucleoside/S-methyl-5'-thioadenosine phosphorylase / adenosine deaminase: NH8B_1921.
(5) Inosine <=> Hypoxanthine. Inosine + Orthophosphate <=> Hypoxanthine + alpha-D-Ribose 1-phosphate (R01863, EC 2.4.2.1). Catalysed by purine-nucleoside/S-methyl-5'-thioadenosine phosphorylase / adenosine deaminase: NH8B_1921; purine/pyrimidine-nucleoside phosphorylase: NH8B_1808.
(6) Hypoxanthine => Xanthine. Hypoxanthine + NAD+ + H2O <=> Xanthine + NADH + H+ (R01768, EC 1.17.1.4). Catalysed by xanthine dehydrogenase small subunit: xdhA (NH8B_0244); xanthine dehydrogenase large subunit: xdhB (NH8B_0243).
(7) Xanthine => Urate. Xanthine + NAD+ + H2O <=> Urate + NADH + H+ (R02103, EC 1.17.1.4). Catalysed by xanthine dehydrogenase small subunit: xdhA; xanthine dehydrogenase large subunit: xdhB.

Guanine ribonucleotide biosynthesis, IMP => GDP,GTP (module M00050, complete in this genome)
(1) IMP => Xanthosine 5'-phosphate. IMP + NAD+ + H2O <=> Xanthosine 5'-phosphate + NADH + H+ (R01130, EC 1.1.1.205). Catalysed by IMP dehydrogenase: NH8B_3187.
(2) Xanthosine 5'-phosphate => GMP. ATP + Xanthosine 5'-phosphate + Ammonia <=> AMP + Diphosphate + GMP (R01230, EC 6.3.5.2). Catalysed by GMP synthase (glutamine-hydrolysing): guaA (NH8B_0324), NH8B_0924, guaA (NH8B_1852). Alternatively: ATP + Xanthosine 5'-phosphate + L-Glutamine + H2O <=> AMP + Diphosphate + GMP + L-Glutamate (R01231, EC 6.3.5.2). Catalysed by GMP synthase (glutamine-hydrolysing): guaA, NH8B_0924.
(3) GMP <=> GDP. ATP + GMP <=> ADP + GDP (R00332, EC 2.7.4.8). Catalysed by guanylate kinase: NH8B_3477.
(4) GDP <=> GTP. ATP + GDP <=> ADP + GTP (R00330, EC 2.7.4.6). Catalysed by nucleoside-diphosphate kinase: NH8B_3161.

Adenine ribonucleotide biosynthesis, IMP => ADP,ATP (module M00049, complete in this genome)
(1) IMP => N6-(1,2-Dicarboxyethyl)-AMP. GTP + IMP + L-Aspartate <=> GDP + Orthophosphate + N6-(1,2-Dicarboxyethyl)-AMP (R01135, EC 6.3.4.4). Catalysed by adenylosuccinate synthase: NH8B_3147.
(2) N6-(1,2-Dicarboxyethyl)-AMP => AMP. N6-(1,2-Dicarboxyethyl)-AMP <=> Fumarate + AMP (R01083, EC 4.3.2.2). Catalysed by adenylosuccinate lyase: NH8B_3520.
(3) AMP <=> ADP. ATP + AMP <=> 2 ADP (R00127, EC 2.7.4.3). Catalysed by adenylate kinase: NH8B_3341.
(4) ADP <=> ATP. ATP + NDP <=> ADP + Nucleoside triphosphate (R00331, EC 2.7.4.6). Catalysed by nucleoside-diphosphate kinase: NH8B_3161.

Deoxyribonucleotide biosynthesis, ADP/GDP/CDP/UDP => dATP/dGTP/dCTP/dUTP (module M00053, complete in this genome)
(1) ADP => dADP. dADP + Thioredoxin disulfide + H2O <=> Thioredoxin + ADP (R02017, EC 1.17.4.1). Catalysed by ribonucleoside-diphosphate reductase alpha chain: NH8B_1920, NH8B_3204; ribonucleoside-diphosphate reductase beta chain: NH8B_1918.
(2) dADP <=> dATP. ATP + dADP <=> ADP + dATP (R01137, EC 2.7.4.6). Catalysed by nucleoside-diphosphate kinase: NH8B_3161.
(3) New starting compound: GDP => dGDP. dGDP + Thioredoxin disulfide + H2O <=> GDP + Thioredoxin (R02019, EC 1.17.4.1). Catalysed by ribonucleoside-diphosphate reductase alpha chain: NH8B_1920, NH8B_3204; ribonucleoside-diphosphate reductase beta chain: NH8B_1918.
(4) dGDP <=> dGTP. ATP + dGDP <=> ADP + dGTP (R01857, EC 2.7.4.6). Catalysed by nucleoside-diphosphate kinase: NH8B_3161.
(5) New starting compound: CDP => dCDP. dCDP + Thioredoxin disulfide + H2O <=> Thioredoxin + CDP (R02024, EC 1.17.4.1). Catalysed by ribonucleoside-diphosphate reductase alpha chain: NH8B_1920, NH8B_3204; ribonucleoside-diphosphate reductase beta chain: NH8B_1918.
(6) dCDP => dCTP. ATP + dCDP <=> ADP + dCTP (R02326, EC 2.7.4.6). Catalysed by nucleoside-diphosphate kinase: NH8B_3161.
(7) New starting compound: UDP => dUDP. dUDP + Thioredoxin disulfide + H2O <=> Thioredoxin + UDP (R02018, EC 1.17.4.1). Catalysed by ribonucleoside-diphosphate reductase alpha chain: NH8B_1920, NH8B_3204; ribonucleoside-diphosphate reductase beta chain: NH8B_1918.
(8) dUDP => dUTP. ATP + dUDP <=> ADP + dUTP (R02331, EC 2.7.4.6). Catalysed by nucleoside-diphosphate kinase: NH8B_3161.

Guanine ribonucleotide degradation, GMP => Urate (module M00959, complete in this genome)
(1) GMP => Guanosine. GMP + H2O <=> Guanosine + Orthophosphate (R01227, EC 3.1.3.5). Catalysed by 5'/3'-nucleotidase: surE.
(2) Guanosine <=> Guanine. Guanosine + Orthophosphate <=> Guanine + alpha-D-Ribose 1-phosphate (R02147, EC 2.4.2.1). Catalysed by purine-nucleoside/S-methyl-5'-thioadenosine phosphorylase / adenosine deaminase: NH8B_1921; purine/pyrimidine-nucleoside phosphorylase: NH8B_1808.
(3) Guanine => Xanthine. Guanine + H2O <=> Xanthine + Ammonia (R01676, EC 3.5.4.3). Catalysed by guanine deaminase: NH8B_3855.
(4) Xanthine => Urate. Reaction R02103 (xdhA, xdhB), as in step 7 of module M00958.

Purine degradation, xanthine => urea (module M00546, partly present)
(1) Xanthine => Urate. Reaction R02103 (xdhA, xdhB), as in step 7 of module M00958.
(2) Urate => 5-Hydroxyisourate. Reaction R02106 or R09514. No gene is listed for this step.
(3) 5-Hydroxyisourate => 5-Hydroxy-2-oxo-4-ureido-2,5-dihydro-1H-imidazole-5-carboxylate. 5-Hydroxyisourate + H2O <=> 5-Hydroxy-2-oxo-4-ureido-2,5-dihydro-1H-imidazole-5-carboxylate (R06601, EC 3.5.2.17). Catalysed by 5-hydroxyisourate hydrolase: NH8B_0267.
(4) 5-Hydroxy-2-oxo-4-ureido-2,5-dihydro-1H-imidazole-5-carboxylate => (S)-Allantoin. 5-Hydroxy-2-oxo-4-ureido-2,5-dihydro-1H-imidazole-5-carboxylate <=> (S)-Allantoin + CO2 (R06604, EC 4.1.1.97). Catalysed by 2-oxo-4-hydroxy-4-carboxy-5-ureidoimidazoline decarboxylase: NH8B_0268.
(5) (S)-Allantoin <=> Allantoate. (S)-Allantoin + H2O <=> Allantoate (R02425, EC 3.5.2.5). Catalysed by allantoinase: NH8B_0259.
(6) Allantoate <=> Urea. Allantoate + H2O <=> (S)-Ureidoglycolate + Urea (R02422, EC 3.5.3.4). Catalysed by allantoicase: NH8B_0262.

Further reactions
* D-Ribose 5-phosphate => 5-Phospho-alpha-D-ribose 1-diphosphate. ATP + D-Ribose 5-phosphate <=> AMP + 5-Phospho-alpha-D-ribose 1-diphosphate (R01049, EC 2.7.6.1). Catalysed by ribose-phosphate pyrophosphokinase: NH8B_2448, NH8B_3576.
* 1-(5'-Phosphoribosyl)-5-amino-4-imidazolecarboxamide <=> 5-Amino-4-imidazolecarboxyamide. 1-(5'-Phosphoribosyl)-5-amino-4-imidazolecarboxamide + Diphosphate <=> 5-Amino-4-imidazolecarboxyamide + 5-Phospho-alpha-D-ribose 1-diphosphate (R04378, EC 2.4.2.7). Catalysed by adenine phosphoribosyltransferase: NH8B_3479.
* AMP => Adenine. AMP + H2O <=> Adenine + D-Ribose 5-phosphate (R00182, EC 3.2.2.4). Catalysed by AMP nucleosidase: NH8B_2451.
* Adenine => Hypoxanthine. Adenine + H2O <=> Hypoxanthine + Ammonia (R01244, EC 3.5.4.2). Catalysed by adenine deaminase: NH8B_3036.
* Hypoxanthine => IMP. IMP + Diphosphate <=> Hypoxanthine + 5-Phospho-alpha-D-ribose 1-diphosphate (R01132, EC 2.4.2.8). Catalysed by hypoxanthine phosphoribosyltransferase: NH8B_0478.
* dAMP <=> dADP. ATP + dAMP <=> ADP + dADP (R01547, EC 2.7.4.3). Catalysed by adenylate kinase: NH8B_3341.
* dAMP <=> Deoxyadenosine. dAMP + H2O <=> Deoxyadenosine + Orthophosphate (R02088, EC 3.1.3.5). Catalysed by 5'/3'-nucleotidase: surE.
* AMP <=> Adenine. AMP + Diphosphate <=> Adenine + 5-Phospho-alpha-D-ribose 1-diphosphate (R00190, EC 2.4.2.7). Catalysed by adenine phosphoribosyltransferase: NH8B_3479.
* Adenosine <=> AMP. ATP + Adenosine <=> ADP + AMP (R00185, EC 2.7.1.20). Catalysed by adenosine kinase: NH8B_0274.
* Adenosine <=> Adenine. Adenosine + Orthophosphate <=> Adenine + alpha-D-Ribose 1-phosphate (R01561, EC 2.4.2.1). Catalysed by purine-nucleoside/S-methyl-5'-thioadenosine phosphorylase / adenosine deaminase: NH8B_1921; purine/pyrimidine-nucleoside phosphorylase: NH8B_1808.
* Xanthine => Xanthosine 5'-phosphate. Xanthosine 5'-phosphate + Diphosphate <=> Xanthine + 5-Phospho-alpha-D-ribose 1-diphosphate (R02142, EC 2.4.2.8). Catalysed by hypoxanthine phosphoribosyltransferase: NH8B_0478.
* Xanthosine 5'-phosphate => Xanthosine. Xanthosine 5'-phosphate + H2O <=> Xanthosine + Orthophosphate (R02719, EC 3.1.3.5). Catalysed by 5'/3'-nucleotidase: surE.
* Xanthosine <=> Xanthine. Xanthosine + Orthophosphate <=> Xanthine + alpha-D-Ribose 1-phosphate (R02297, EC 2.4.2.1). Catalysed by purine/pyrimidine-nucleoside phosphorylase: NH8B_1808.
* (S)-Allantoin <=> (R)(-)-Allantoin (R03925, EC 5.1.99.3). Catalysed by allantoin racemase: NH8B_0257.
* (S)-Ureidoglycolate <=> Urea + Glyoxylate. (S)-Ureidoglycolate <=> Glyoxylate + Urea (R00776, EC 4.3.2.3). Catalysed by ureidoglycolate lyase: NH8B_0261.
* Urea => HCO3- + Ammonia. Urea + 2 H2O <=> HCO3- + 2 Ammonia (R13420, EC 3.5.1.5). Catalysed by urease subunit alpha: ureA (NH8B_2034); urease subunit beta: ureB (NH8B_2033); urease subunit gamma: ureC (NH8B_2032).
* P1,P4-Bis(5'-adenosyl)tetraphosphate => ADP. P1,P4-Bis(5'-adenosyl)tetraphosphate + H2O <=> 2 ADP (R00125, EC 3.6.1.41). Catalysed by bis(5'-nucleosyl)-tetraphosphatase (symmetrical): apaH (NH8B_3583).
* ATP => 3',5'-Cyclic AMP. ATP <=> 3',5'-Cyclic AMP + Diphosphate (R00089, EC 4.6.1.1). Catalysed by adenylate cyclase: NH8B_4022.
* ATP => dATP. ATP + Formate <=> dATP + CO2 + H2O (R11634, EC 1.1.98.6). Catalysed by ribonucleoside-triphosphate reductase (formate): NH8B_3615.
* Guanine => GMP. GMP + Diphosphate <=> Guanine + 5-Phospho-alpha-D-ribose 1-diphosphate (R01229, EC 2.4.2.8). Catalysed by hypoxanthine phosphoribosyltransferase: NH8B_0478.
* dGTP => dGMP. dGTP + H2O <=> dGMP + Diphosphate (R01855, EC 3.6.1.-). Catalysed by XTP/dITP diphosphohydrolase: NH8B_0599.
* dGMP <=> Deoxyguanosine. dGMP + H2O <=> Deoxyguanosine + Orthophosphate (R01968, EC 3.1.3.5). Catalysed by 5'/3'-nucleotidase: surE.
* dGMP <=> dGDP. ATP + dGMP <=> ADP + dGDP (R02090, EC 2.7.4.8). Catalysed by guanylate kinase: NH8B_3477.
* N6-Succino-2-amino-2'-deoxyadenylate => dZMP. N6-Succino-2-amino-2'-deoxyadenylate <=> dZMP + Fumarate (R12851, EC 4.3.2.2). Catalysed by adenylosuccinate lyase: NH8B_3520.
* dZMP => dZDP. dZMP + ATP <=> dZDP + ADP (R12852, EC 2.7.4.8). Catalysed by guanylate kinase: NH8B_3477.
* dZDP => dZTP. dZDP + ATP <=> dZTP + ADP (R12853, EC 2.7.4.6). Catalysed by nucleoside-diphosphate kinase: NH8B_3161.
* dGTP => Deoxyguanosine. dGTP + H2O <=> Deoxyguanosine + Triphosphate (R01856, EC 3.1.5.1). Catalysed by dGTPase: NH8B_2440.
* GTP => Guanosine 3'-diphosphate 5'-triphosphate. ATP + GTP <=> AMP + Guanosine 3'-diphosphate 5'-triphosphate (R00429, EC 2.7.6.5). Catalysed by GTP pyrophosphokinase: relA (NH8B_0649); GTP diphosphokinase / guanosine-3',5'-bis(diphosphate) 3'-diphosphatase: NH8B_1054, spoT (NH8B_3475).
* Guanosine 3'-diphosphate 5'-triphosphate <=> Guanosine 3',5'-bis(diphosphate). Guanosine 3'-diphosphate 5'-triphosphate + H2O <=> Guanosine 3',5'-bis(diphosphate) + Orthophosphate (R03409, EC 3.6.1.11, 3.6.1.40). Catalysed by exopolyphosphatase / guanosine-5'-triphosphate,3'-diphosphate pyrophosphatase: NH8B_1086.
* Guanosine 3',5'-bis(diphosphate) <=> GDP. Guanosine 3',5'-bis(diphosphate) + H2O <=> GDP + Diphosphate (R00336, EC 3.1.7.2). Catalysed by GTP diphosphokinase / guanosine-3',5'-bis(diphosphate) 3'-diphosphatase: NH8B_1054, spoT.
* GTP => 3',5'-Cyclic GMP. GTP <=> 3',5'-Cyclic GMP + Diphosphate (R00434, EC 4.6.1.1). Catalysed by adenylate cyclase: NH8B_4022.
* GTP => dGTP. GTP + Formate <=> dGTP + CO2 + H2O (R11633, EC 1.1.98.6). Catalysed by ribonucleoside-triphosphate reductase (formate): NH8B_3615.
* IDP <=> ITP. ATP + IDP <=> ADP + ITP (R00722, EC 2.7.4.6). Catalysed by nucleoside-diphosphate kinase: NH8B_3161.
* ITP => IMP. ITP + H2O <=> IMP + Diphosphate (R00720, EC 3.6.1.66). Catalysed by XTP/dITP diphosphohydrolase: NH8B_0599.
* ADP-ribose => D-Ribose 5-phosphate. ADP-ribose + H2O <=> AMP + D-Ribose 5-phosphate (R01054, EC 3.6.1.13, 3.6.1.-). Catalysed by ADP-ribose diphosphatase: NH8B_2933.
* alpha-D-Ribose 1-phosphate <=> D-Ribose 5-phosphate (R01057, EC 5.4.2.2). Catalysed by phosphomannomutase / phosphoglucomutase: NH8B_1933.
* XTP => Xanthosine 5'-phosphate. XTP + H2O <=> Xanthosine 5'-phosphate + Diphosphate (R02720, EC 3.6.1.66). Catalysed by XTP/dITP diphosphohydrolase: NH8B_0599.
* dIDP <=> dITP. ATP + dIDP <=> ADP + dITP (R03530, EC 2.7.4.6). Catalysed by nucleoside-diphosphate kinase: NH8B_3161.
* dITP => 2'-Deoxyinosine 5'-phosphate. dITP + H2O <=> 2'-Deoxyinosine 5'-phosphate + Diphosphate (R03531, EC 3.6.1.66). Catalysed by XTP/dITP diphosphohydrolase: NH8B_0599.
* 3'-AMP => Adenosine. 3'-AMP + H2O <=> Adenosine + Orthophosphate (R01562, EC 3.1.3.6). Catalysed by 5'/3'-nucleotidase: surE.
* Guanosine 3'-phosphate => Guanosine. Guanosine 3'-phosphate + H2O <=> Guanosine + Orthophosphate (R02148, EC 3.1.3.6). Catalysed by 5'/3'-nucleotidase: surE.
* Sulfate => Adenylyl sulfate. ATP + Sulfate <=> Diphosphate + Adenylyl sulfate (R00529, EC 2.7.7.4). Catalysed by sulfate adenylyltransferase subunit 1: NH8B_2823; sulfate adenylyltransferase subunit 2: NH8B_2824.
* Adenylyl sulfate => 3'-Phosphoadenylyl sulfate. ATP + Adenylyl sulfate <=> ADP + 3'-Phosphoadenylyl sulfate (R00509, EC 2.7.1.25). Catalysed by adenylylsulfate kinase: NH8B_0878.

Modules complete in this genome
* De novo purine biosynthesis, PRPP + glutamine => IMP (M00048)
* Adenine ribonucleotide biosynthesis, IMP => ADP,ATP (M00049)
* Guanine ribonucleotide biosynthesis, IMP => GDP,GTP (M00050)
* Deoxyribonucleotide biosynthesis, ADP/GDP/CDP/UDP => dATP/dGTP/dCTP/dUTP (M00053)
* PRPP biosynthesis, ribose-5P => PRPP (M00005)
* Guanine ribonucleotide degradation, GMP => Urate (M00959)
* Adenine ribonucleotide degradation, AMP => Urate (M00958)
